Polypeptide chain elongation in Aspergillus tamarii

Class: Protein biosynthesis. Proteins placed by automatic annotation (unreviewed entries).

Member. Genes: BDV40DRAFT_314135 (A0A5N6V6S1)
  ATP + H2O = ADP + phosphate + H(+) [RHEA:13065]
Other members. Genes: MEF1 (BDV40DRAFT_302467, A0A5N6UNS0)
